Ligases: forming carbon-nitrogen bonds (EC 6.3) in the metabolic network rhea_ARATH of Arabidopsis thaliana (Mouse-ear cress)

- glutamine synthetase: ADP + H(+) + L-glutamine + phosphate <=> ATP + NH4(+) + L-glutamate [generic compartment 1]. Genes: GSR 1 or GSR2 or GLN1.3 or GLN1;4 or GLN1;5 or GS2. EC 6.3.1.2
- glutamate--cysteine ligase: ADP + gamma-L-glutamyl-L-cysteine + H(+) + phosphate <=> ATP + L-cysteine + L-glutamate [generic compartment 1]. Genes: GSH1. EC 6.3.2.2
- glutathione synthase: ADP + H(+) + glutathione + phosphate <=> gamma-L-glutamyl-L-cysteine + ATP + glycine [generic compartment 1]. Genes: GSH2. EC 6.3.2.3
- pantoate--beta-alanine ligase (AMP-forming): diphosphate + AMP + H(+) + (R)-pantothenate <=> ATP + beta-alanine + (R)-pantoate [generic compartment 1]. Genes: PANC. EC 6.3.2.1
- phosphopantothenate--cysteine ligase (ATP): diphosphate + AMP + H(+) + N-[(R)-4-phosphopantothenoyl]-L-cysteine <=> ATP + (R)-4'-phosphopantothenate + L-cysteine [generic compartment 1]. Genes: COAB. EC 6.3.2.51
- phosphoribosylformylglycinamidine cyclo-ligase: 5-amino-1-(5-phospho-beta-D-ribosyl)imidazole + ADP + H(+) + phosphate <=> 2-formamido-N(1)-(5-O-phospho-beta-D-ribosyl)acetamidine + ATP [generic compartment 1]. Genes: PUR5. EC 6.3.3.1
- dihydrofolate synthase: ADP + H(+) + 7,8-dihydrofolate + phosphate <=> ATP + 7,8-dihydropteroate + L-glutamate [generic compartment 1]. Genes: GLA1. EC 6.3.2.12
- 5-formyltetrahydrofolate cyclo-ligase: (6S)-5-formyl-5,6,7,8-tetrahydrofolate + ATP <=> ADP + (6R)-5,10-methenyltetrahydrofolate + phosphate [generic compartment 1]. Genes: 5-FCL. EC 6.3.3.2
- tetrahydrofolate synthase: (6S)-5,6,7,8-tetrahydrofolyl-(gamma-L-Glu)(n) + ATP + L-glutamate <=> (6S)-5,6,7,8-tetrahydrofolyl-(gamma-L-Glu)(n+1) + ADP + phosphate [generic compartment 1]. Genes: DFB or DFC or DFD. EC 6.3.2.17
- biotin--[biotin carboxyl-carrier protein] ligase: N(6)-biotinyl-L-lysyl-[protein] + diphosphate + AMP <=> L-lysyl-[protein] + ATP + biotin [generic compartment 1]. Genes: HCS1. EC 6.3.4.15
- biotin carboxylase: N(6)-biotinyl-L-lysyl-[protein] + hydrogencarbonate + ATP <=> N(6)-carboxybiotinyl-L-lysyl-[protein] + ADP + phosphate [generic compartment 1]. Genes: ACC1 or ACC2 or CAC2. EC 6.3.4.14
- phosphoribosylformylglycinamidine synthase: N(2)-formyl-N(1)-(5-phospho-beta-D-ribosyl)glycinamide + ATP + L-glutamine + H2O <=> ADP + 2-formamido-N(1)-(5-O-phospho-beta-D-ribosyl)acetamidine + H(+) + L-glutamate + phosphate [generic compartment 1]. Genes: PUR4. EC 6.3.5.3
- glutaminyl-tRNA synthase (glutamine-hydrolyzing): L-glutamyl-tRNA(Gln) + ATP + L-glutamine + H2O <=> ADP + L-glutamate + L-Glutaminyl-tRNA(Gln) + phosphate [generic compartment 1]. Genes: AT3G25660 or GATB or AT4G32915. EC 6.3.5.7
- biotin--[methylcrotonoyl-CoA-carboxylase] ligase: apo-[3-methylcrotonoyl-CoA:carbon-dioxide ligase (ADP-forming)] + ATP + biotin <=> holo-[3-methylcrotonoyl-CoA:carbon-dioxide ligase (ADP-forming)] + diphosphate + AMP [generic compartment 1]. Genes: HCS1. EC 6.3.4.11
- diphosphate + AMP + L-isoleucine-(+)-7-isojasmonate + H(+) <=> L-isoleucine + ATP + (+)-7-isojasmonate [generic compartment 1]. Genes: JAR1. EC 6.3.-.-
- nicotinate phosphoribosyltransferase: nicotinate beta-D-ribonucleotide + ADP + diphosphate + phosphate <=> 5-phospho-alpha-D-ribose 1-diphosphate + ATP + nicotinate + H2O [generic compartment 1]. Genes: NAPRT1 or NAPRT2. EC 6.3.4.21
- phosphopantothenate--cysteine ligase (CTP): CMP + diphosphate + H(+) + N-[(R)-4-phosphopantothenoyl]-L-cysteine <=> CTP + (R)-4'-phosphopantothenate + L-cysteine [generic compartment 1]. Genes: AT5G02080. EC 6.3.2.5
- phosphoribosylamine--glycine ligase: N(1)-(5-phospho-beta-D-ribosyl)glycinamide + ADP + H(+) + phosphate <=> 5-phospho-beta-D-ribosylamine + ATP + glycine [generic compartment 1]. Genes: PUR2. EC 6.3.4.13
- NAD(+) synthase (glutamine-hydrolyzing): deamido-NAD(+) + ATP + L-glutamine + H2O <=> diphosphate + NAD(+) + AMP + H(+) + L-glutamate [generic compartment 1]. Genes: AT1G55090. EC 6.3.5.1
- formate--tetrahydrofolate ligase: (6S)-5,6,7,8-tetrahydrofolate + ATP + formate <=> ADP + (6R)-10-formyltetrahydrofolate + phosphate [generic compartment 1]. Genes: THFS. EC 6.3.4.3
- argininosuccinate synthase: diphosphate + AMP + Argininosuccinic acid <=> L-aspartate + ATP + L-citrulline [generic compartment 1]. Genes: AT4G24830. EC 6.3.4.5
- asparagine synthase (glutamine-hydrolyzing): L-asparagine + diphosphate + AMP + H(+) + L-glutamate <=> L-aspartate + ATP + L-glutamine + H2O [generic compartment 1]. Genes: ASN1 or ASN2 or ASN3. EC 6.3.5.4
- jasmonoyl--L-amino acid ligase: diphosphate + AMP + a jasmonyl-L-amino acid <=> ATP + a jasmonate + an L-alpha-amino acid [generic compartment 1]. Genes: JAR1. EC 6.3.2.52
- phosphoribosylaminoimidazolesuccinocarboxamide synthase: (2S)-2-[5-amino-1-(5-phospho-beta-D-ribosyl)imidazole-4-carboxamido]succinate + ADP + 2 H(+) + phosphate <=> L-aspartate + ATP + 5-amino-1-(5-phospho-D-ribosyl)imidazole-4-carboxylate [generic compartment 1]. Genes: PUR7. EC 6.3.2.6
- adenylosuccinate synthase: IMP + GTP + L-aspartate + 2 H(+) <=> GDP + N6-(1,2-Dicarboxyethyl)-AMP + phosphate [generic compartment 1]. Genes: ADSS. EC 6.3.4.4
- carbamoyl-phosphate synthase (glutamine-hydrolyzing): hydrogencarbonate + 2 ATP + L-glutamine + H2O <=> 2 ADP + carbamoyl phosphate + 2 H(+) + L-glutamate + phosphate [generic compartment 1]. Genes: CARA or CARB. EC 6.3.5.5, 6.3.4.16
- carbamoyl-phosphate synthase (ammonia): hydrogencarbonate + 2 ATP + NH4(+) <=> 2 ADP + carbamoyl phosphate + 2 H(+) + phosphate [generic compartment 1]. Genes: CARB. EC 6.3.4.16, 6.3.5.5
- dethiobiotin synthase: (4R,5S)-dethiobiotin + ADP + 3 H(+) + phosphate <=> (7R,8S)-7,8-diammoniononanoate + ATP + CO2 [generic compartment 1]. Genes: BIO1. EC 6.3.3.3
